A KEGG organism pathway
Organism: Bos javanicus (banteng) (Eukaryotes > Animals > Mammals > Artiodactyla)
Derived from the reference map by orthology, which does not show that the pathway is active here.
Only part of this genome's gene assignments is listed here.

Genes:
NGFR (133232258): tumor necrosis factor receptor superfamily member 16 [K02583]
CHRNA1 (133258396): nicotinic acetylcholine receptor alpha-1 [K04803]
NCAM2 (133252855): neural cell adhesion molecule [K06491]
NCAM1 (133261744): neural cell adhesion molecule [K06491]
133250740: C-type lectin domain family 4 member L/M [K06563]
NECTIN4 (133238078): poliovirus receptor-related 4 [K06593]
133232039: asialoglycoprotein receptor 1 [K10063]

Name of this pathway: Virion - Ebolavirus, Lyssavirus and Morbillivirus - Bos javanicus (banteng)
KEGG pathway bjv03265
Class: Genetic Information Processing > Information processing in viruses
